Quorum sensing - Terrirhizobium terrae
KEGG pathway asit02024
Organism: Terrirhizobium terrae (Prokaryotes > Bacteria > Alphaproteobacteria > Terrirhizobium)
The steps and any description are KEGG's general ones. This genome's genes are matched to them by orthology.
Class: Cellular Processes > Cellular community - prokaryotes

[Genes]
* hfq (N7E02_26960): (GenBank) RNA chaperone Hfq [K03666]
* N7E02_26525: 3-deoxy-7-phosphoheptulonate synthase class II [K01626; EC 2.5.1.54]
* N7E02_24935: PhzF family phenazine biosynthesis protein [K06998; EC 5.3.3.17]
* N7E02_13655: LuxR family transcriptional regulator [K07782]
* N7E02_01735: polyamine ABC transporter substrate-binding protein [K02055]
* N7E02_04520: ABC transporter substrate-binding protein [K02055]
* N7E02_15715: PotD/PotF family extracellular solute-binding protein [K02055]
* N7E02_27780: ABC transporter substrate-binding protein [K02055]
* N7E02_01745: ABC transporter permease [K02053]
* N7E02_04515: ABC transporter permease subunit [K02053]
* N7E02_15705: ABC transporter permease [K02053]
* N7E02_27790: ABC transporter permease [K02053]
* N7E02_01740: ABC transporter permease [K02054]
* N7E02_15710: ABC transporter permease [K02054]
* N7E02_27785: ABC transporter permease subunit [K02054]
* N7E02_01750: ABC transporter ATP-binding protein [K02052]
* N7E02_15720: ABC transporter ATP-binding protein [K02052]
* N7E02_27795: ABC transporter ATP-binding protein [K02052]
* N7E02_08520: branched-chain amino acid ABC transporter substrate-binding protein [K01999]
* N7E02_16770: ABC transporter substrate-binding protein [K01999]
* N7E02_28760: branched-chain amino acid ABC transporter substrate-binding protein [K01999]
* N7E02_01505: branched-chain amino acid ABC transporter permease [K01997]
* N7E02_08545: branched-chain amino acid ABC transporter permease LivH [K01997]
* N7E02_11395: branched-chain amino acid ABC transporter permease [K01997]
* N7E02_16755: branched-chain amino acid ABC transporter permease [K01997]
* livM (N7E02_08540): (GenBank) high-affinity branched-chain amino acid ABC transporter permease LivM [K01998]
* N7E02_08535: ABC transporter ATP-binding protein [K01995]
* N7E02_16765: ABC transporter ATP-binding protein [K01995]
* N7E02_08530: ABC transporter ATP-binding protein [K01996]
* N7E02_16760: ABC transporter ATP-binding protein [K01996]
* N7E02_18130: long-chain-fatty-acid--CoA ligase [K01897; EC 6.2.1.3]
* N7E02_25845: transcriptional repressor [K09823]
* N7E02_08030: peptide ABC transporter substrate-binding protein [K15580]
* N7E02_08045: ABC transporter ATP-binding protein [K10823]
* N7E02_01155: ABC transporter substrate-binding protein [K02035]
* N7E02_01275: ABC transporter substrate-binding protein [K02035]
* N7E02_01350: ABC transporter substrate-binding protein [K02035]
* N7E02_02405: ABC transporter substrate-binding protein [K02035]
* N7E02_04850: ABC transporter substrate-binding protein [K02035]
* N7E02_04915: ABC transporter substrate-binding protein [K02035]
* N7E02_10405: peptide ABC transporter substrate-binding protein [K02035]
* N7E02_10465: ABC transporter substrate-binding protein [K02035]
* N7E02_11925: ABC transporter substrate-binding protein [K02035]
* N7E02_14025: peptide ABC transporter substrate-binding protein [K02035]
* N7E02_14620: ABC transporter substrate-binding protein [K02035]
* N7E02_16580: ABC transporter substrate-binding protein [K02035]
* N7E02_18410: ABC transporter substrate-binding protein [K02035]
* N7E02_24735: ABC transporter substrate-binding protein [K02035]
* N7E02_00150: ABC transporter permease [K02033]
* N7E02_01345: ABC transporter permease [K02033]
* N7E02_02400: ABC transporter permease [K02033]
* N7E02_04920: ABC transporter permease [K02033]
* N7E02_10410: ABC transporter permease [K02033]
* N7E02_10485: ABC transporter permease [K02033]
* N7E02_14030: ABC transporter permease [K02033]
* N7E02_14625: ABC transporter permease [K02033]
* N7E02_16575: ABC transporter permease [K02033]
* N7E02_18395: ABC transporter permease [K02033]
* N7E02_00210: ABC transporter permease [K02034]
* N7E02_01165: ABC transporter permease [K02034]
* N7E02_01285: ABC transporter permease [K02034]
* N7E02_02395: ABC transporter permease [K02034]
* N7E02_04870: ABC transporter permease [K02034]
* N7E02_10415: ABC transporter permease [K02034]
* N7E02_10455: ABC transporter permease [K02034]
* N7E02_11150: ABC transporter permease [K02034]
* N7E02_11935: ABC transporter permease [K02034]
* N7E02_14035: ABC transporter permease [K02034]
* N7E02_14630: ABC transporter permease [K02034]
* N7E02_18390: ABC transporter permease [K02034]
* N7E02_24745: ABC transporter permease [K02034]
* N7E02_02390: ABC transporter ATP-binding protein [K02031]
* N7E02_04875: ABC transporter ATP-binding protein [K02031]
* N7E02_10475: ABC transporter ATP-binding protein [K02031]
* N7E02_16585: ABC transporter ATP-binding protein [K02031]
* N7E02_18405: ABC transporter ATP-binding protein [K02031]
* N7E02_01295: ABC transporter ATP-binding protein [K02032]
* N7E02_04880: ATP-binding cassette domain-containing protein [K02032]
* N7E02_10470: ABC transporter ATP-binding protein [K02032]
* N7E02_18400: ATP-binding cassette domain-containing protein [K02032]
* N7E02_02660: tagatose 1,6-diphosphate aldolase [K01635; EC 4.1.2.40]
* yidC (N7E02_18060): (GenBank) membrane protein insertase YidC [K03217]
* secD (N7E02_24995): (GenBank) protein translocase subunit SecD [K12257]
* secE (N7E02_23850): (GenBank) preprotein translocase subunit SecE [K03073]
* secG (N7E02_25430): (GenBank) preprotein translocase subunit SecG [K03075]
* secY (N7E02_24025): (GenBank) preprotein translocase subunit SecY [K03076]
* yajC (N7E02_24570): (GenBank) preprotein translocase subunit YajC [K03210]
* secB (N7E02_15170): (GenBank) protein-export chaperone SecB [K03071]
* ffh (N7E02_13360): (GenBank) signal recognition particle protein [K03106; EC 3.6.5.4]
